# Toluene degradation - Klebsiella ornithinolytica S12
KEGG pathway ron00623
Organism: Klebsiella ornithinolytica S12 (Prokaryotes > Bacteria > Enterobacteria > Klebsiella)
The steps and any description are KEGG's general ones. This genome's genes are matched to them by orthology.
Class: Metabolism > Xenobiotics biodegradation and metabolism

## Reactions
  Benzaldehyde => Benzoate. Benzaldehyde + NAD+ + H2O <=> Benzoate + NADH + H+ (R01419, EC 1.2.1.28). Catalysed by benzaldehyde dehydrogenase (NAD): TE10_13500.
  3-Hydroxybenzaldehyde => 3-Hydroxybenzoate. 3-Hydroxybenzaldehyde + NAD+ + H2O <=> 3-Hydroxybenzoate + NADH + H+ (R07667, EC 1.2.1.28). Catalysed by benzaldehyde dehydrogenase (NAD): TE10_13500.
  4-Hydroxybenzaldehyde => 4-Hydroxybenzoate. 4-Hydroxybenzaldehyde + NAD+ + H2O <=> 4-Hydroxybenzoate + NADH + H+ (R01293, EC 1.2.1.28). Catalysed by benzaldehyde dehydrogenase (NAD): TE10_13500.
  4-Methylcatechol => 3-Methyl-cis,cis-hexadienedioate. 4-Methylcatechol + Oxygen <=> 3-Methyl-cis,cis-hexadienedioate (R05299, EC 1.13.11.1). Catalysed by catechol 1,2-dioxygenase: TE10_13810.
  3-Methyl-cis,cis-hexadienedioate => 4-Methylmuconolactone. 4-Methylmuconolactone <=> 3-Methyl-cis,cis-hexadienedioate (R05300, EC 5.5.1.1). Catalysed by muconate cycloisomerase: TE10_13800.
  3-Methyl-cis,cis-hexadienedioate <=> 3-Methylmuconolactone (R09229, EC 5.5.1.1). Catalysed by muconate cycloisomerase: TE10_13800.
  3-Chloro-2-methyldienelactone => 3-Chloro-2-methylmaleylacetate. 3-Chloro-2-methyldienelactone + H2O <=> 3-Chloro-2-methylmaleylacetate (R09220, EC 3.1.1.45). Catalysed by carboxymethylenebutenolidase: TE10_03260.
  2-Chloro-5-methyl-cis-dienelactone => 2-Chloro-5-methylmaleylacetate. 2-Chloro-5-methyl-cis-dienelactone + H2O <=> 2-Chloro-5-methylmaleylacetate (R09222, EC 3.1.1.45). Catalysed by carboxymethylenebutenolidase: TE10_03260.

## Compounds on the reference map, across all species
Succinyl-CoA; 4-Hydroxybenzoate; Benzoate; 3,4-Dihydroxybenzoate; Benzaldehyde; Benzoyl-CoA; Benzyl alcohol; 3-Hydroxybenzoate; 4-Hydroxybenzaldehyde; Toluene; 3-Cresol; 4-Cresol; o-Cresol; 4-Sulfobenzoate; 2,3-Dihydroxytoluene; 3-Hydroxybenzaldehyde; 3-Hydroxybenzyl alcohol; 3-Methyl-cis,cis-hexadienedioate; 3-Methylmuconolactone; 4-Methylmuconolactone; Toluene-cis-dihydrodiol; Toluene-4-sulfonate; 4-Sulfobenzyl alcohol; 4-Sulfobenzaldehyde; 4-Methylcatechol; Benzylsuccinate; Benzylsuccinyl-CoA; E-Phenylitaconyl-CoA; (2S)-[(R)-Hydroxy(phenyl)methyl]succinyl-CoA; (S)-2-Benzoylsuccinyl-CoA; 2,4-Dimethylphenol; 2,4-Dichlorotoluene; 4,6-Dichloro-3-methyl-cis-1,2-dihydroxycyclohexa-3,5-diene; 4,6-Dichloro-3-methylcatechol; 3,5-Dichloro-2-methylmuconate; 2-Chloro-5-methyl-cis-dienelactone; 2-Chloro-5-methylmaleylacetate; 5-Methylmaleylacetate; 2-Methyl-3-oxoadipate; 3,5-Dichloro-2-methylmuconolactone; 3-Chloro-2-methyldienelactone; 3-Chloro-2-methylmaleylacetate; 4-Methyl-3-oxoadipate-enol-lactone; 4-Methyl-3-oxoadipate; 4-Hydroxy-3-methylbenzaldehyde; 4-Hydroxy-3-methylbenzoate; 4-Hydroxyisophthalate

## Related pathways
  Benzoate degradation; Xylene degradation
